# Protein biosynthesis > mRNA quality control > Exon Junction complex (EJC) > core components > component Magoh

Organism: Lupinus albus
Source: MapMan bin assignment (PLAZA 5.0)

Genes assigned to this bin (2):
- Lalb_Chr01g0012541
- Lalb_Chr06g0171081

Identifier: 17.3.1.1.2
Parent bin: Protein biosynthesis > mRNA quality control > Exon Junction complex (EJC) > core components
